Protein translocation > chloroplast > outer envelope TOC translocation system > receptor GTPase (Toc90/120/132/159)
Oryza sativa Kitaake, MapMan bin assignment (PLAZA 5.0)

Identifier: 23.1.2.2
Parent bin: Protein translocation > chloroplast > outer envelope TOC translocation system

Genes assigned to this bin (5):
- OsKitaake01g166200
- OsKitaake03g404400
- OsKitaake05g038800
- OsKitaake10g182200
- OsKitaake12g065000
